A KEGG organism pathway
Organism: Mycolicibacterium neoaurum NRRL B-3805 (Prokaryotes > Bacteria > Actinomycetota > Mycolicibacterium)
The steps and any description are KEGG's general ones. This genome's genes are matched to them by orthology.

Genes:
  MyAD_18800: ribonuclease [K08300; EC 3.1.26.12]
  MyAD_21550: enolase [K01689; EC 4.2.1.11]
  MyAD_11405: polynucleotide phosphorylase [K00962; EC 2.7.7.8]
  MyAD_20210: cold-shock protein [K05592; EC 5.6.2.7]
  MyAD_23770: ATP-dependent DNA helicase RecQ [K03654; EC 5.6.2.4]
  MyAD_19880: transcription termination factor Rho [K03628]
  MyAD_11525: ribonuclease J [K12574; EC 3.1.-.-]
  dnaK (MyAD_04320): molecular chaperone DnaK [K04043]
  groEL (MyAD_05080): molecular chaperone GroEL [K04077; EC 5.6.1.7]
  groEL (MyAD_07325): molecular chaperone GroEL [K04077; EC 5.6.1.7]
  MyAD_10510: polyphosphate kinase [K00937; EC 2.7.4.1]
  MyAD_05115: polyphosphate kinase [K22468; EC 2.7.4.34]
  MyAD_02200: poly(A) polymerase PcnA [K00974; EC 2.7.7.72, 3.1.3.-, 3.1.4.-]

Name of this pathway: RNA degradation - Mycolicibacterium neoaurum NRRL B-3805
KEGG pathway myn03018
Class: Genetic Information Processing > Folding, sorting and degradation
